AGORA2 Atopobium parvulum DSM 20469: genome-scale metabolic model of Atopobium parvulum DSM 20469 (version 2.01)
AGORA2 reconstructs the metabolism of human-associated microbes: drafts from KBase/ModelSEED refined with the DEMETER pipeline (Heinken et al. 2023, PMID 36658342).

The model has 869 reactions, 858 metabolites and 448 genes. Metabolites by compartment: cytosol 747, extracellular space 111.

Subsystems (reactions, genes):
- Exchange/demand reaction: 122, 98
- Transport, extracellular: 115, 57
- Glycerophospholipid metabolism: 98, 13
- Fatty acid synthesis: 77, 3
- Cell wall biosynthesis: 54, 21
- Nucleotide interconversion: 41, 22
- Folate metabolism: 26, 17
- Glycolysis/gluconeogenesis: 24, 25
- Pyruvate metabolism: 18, 15
- Peptide metabolism: 18, 2
- Pentose phosphate pathway: 13, 17
- Starch and sucrose metabolism: 12, 7
- NAD metabolism: 12, 12
- Aminosugar metabolism: 11, 9
- Methionine and cysteine metabolism: 11, 10
- Citric acid cycle: 11, 2
- Purine synthesis: 10, 8
- Terpenoid backbone biosynthesis: 10, 7
- CoA synthesis: 9, 8
- Purine catabolism: 9, 5
- Glycine, serine, alanine, and threonine metabolism: 9, 8
- Phenylalanine metabolism: 9, 10
- Pyrimidine catabolism: 9, 8
- Arginine and proline metabolism: 8, 10
- Alanine and aspartate metabolism: 8, 8
- Pyrimidine synthesis: 8, 11
- Fructose and mannose metabolism: 8, 7
- Propanoate metabolism: 7, 7
- Galactose metabolism: 7, 6
- Lysine metabolism: 6, 5
- Pentose and glucuronate interconversions: 6, 6
- Valine, leucine, and isoleucine metabolism: 6, 2
- Vitamin B12 metabolism: 5, 0
- Vitamin B6 metabolism: 4, 4
- Nucleotide salvage pathway: 4, 4
- Reactions with no subsystem: 4, 11
- Vitamin B2 metabolism: 4, 3
- Glyoxylate and dicarboxylate metabolism: 4, 4
- Thiamine metabolism: 4, 6
- Tryptophan metabolism: 3, 1
- Ubiquinone and other terpenoid-quinone biosynthesis: 3, 2
- Glutathione metabolism: 3, 3
- Tetrahydrobiopterin metabolism: 3, 2
- Cholesterol metabolism: 3, 1
- Glutamate metabolism: 3, 5
- Tyrosine metabolism: 2, 3
- Ascorbate and aldarate metabolism: 2, 2
- Histidine metabolism: 2, 2
- Nucleotide sugar metabolism: 2, 2
- Urea cycle: 2, 1
- Lipopolysaccharide biosynthesis: 2, 2
- Sulfur metabolism: 2, 4
- Beta-alanine metabolism: 1, 1
- Biotin metabolism: 1, 2
- Heme synthesis: 1, 1
- Drug metabolism: 1, 1
- tRNA Charging: 1, 1
- Plant polysaccharide degradation: 1, 0
- Fatty acid oxidation: 1, 0
- O-glycan degradation: 1, 1
- Butanoate metabolism: 1, 1
- Oxidative phosphorylation: 1, 1
- Vitamin A metabolism: 1, 1
- Selenoamino acid metabolism: 1, 1
- ROS detoxification: 1, 1
- Others: 1, 1
- Unassigned: 1, 1
- Bile acid synthesis: 1, 1

Biomass reaction biomass181: 0.0079397 10-Formyltetrahydrofolate + 0.0079397 2-Demethylmenaquinone 8 + 0.0079397 5-Methyltetrahydrofolate + 0.0079397 acyl carrier protein + 0.0018061 Peptidoglycan polymer (n subunits) + 0.0079397 Adenosylcobalamin + 0.0018061 Anteisoheptadecanoyllipoteichoic acid (n=24), linked, unsubstituted + 0.0018061 Anteisoheptadecanoyllipoteichoic acid (n=24), linked, N-acetyl-D-glucosamine + 0.0018061 Anteisoheptadecanoyllipoteichoic acid (n=24), linked, D-alanine substituted + 0.0018061 Anteisoheptadecanoyllipoteichoic acid (n=24), linked, glucose substituted + 0.26756 L-alanine + 0.0079397 S-Adenosyl-L-methionine + 0.1934 L-arginine + 0.14833 L-asparagine + 0.14833 L-aspartate + 41.2914 ATP + 0.0079397 calcium(2+) + 0.0079397 Chloride + 0.0085871 cardiolipin (tetraoctadecanoyl, n-C18:0) + 0.0085871 cardiolipin (14-methyl-hexadecanoyl, anteiso-C17) + 0.0085871 cardiolipin (15-methyl-hexadecanoyl, iso-C17) + 0.0079397 Coenzyme A + 0.0079397 Co2+ + 0.026124 CTP + 0.0079397 Cu2+ + 0.056954 L-cysteine + 0.014597 dATP + 0.012278 dCTP + 0.012278 dGTP + DNA replication + 0.014597 dTTP + 0.0079397 Flavin adenine dinucleotide oxidized + 0.0079397 Fe2+ + 0.0079397 Fe3+ + 0.26101 L-glutamine + 0.26101 L-glutamate + 0.40933 Glycine + 0.0018061 glycerol teichoic acid (n=45), linked, unsubstituted + 0.0018061 glycerol teichoic acid (n=45), linked, D-ala substituted + 0.0018061 glycerol teichoic acid (n=45), linked, glucose substituted + 0.0079397 Reduced glutathione + 0.042403 GTP + 41.257 proton + 0.081948 L-histidine + 0.0018061 Isoheptadecanoyllipoteichoic acid (n=24), linked, unsubstituted + 0.0018061 Isoheptadecanoyllipoteichoic acid (n=24), linked, N-acetyl-D-glucosamine + 0.0018061 Isoheptadecanoyllipoteichoic acid (n=24), linked, D-alanine substituted + 0.0018061 Isoheptadecanoyllipoteichoic acid (n=24), linked, glucose substituted + 0.27043 L-isoleucine + 0.0079397 potassium + 0.34746 L-leucine + 0.3237 L-lysine + 0.1135 L-methionine + 0.0079397 magnesium + 0.0079397 Mn2+ + 0.0079397 Menaquinone 8 + 0.0079397 Nicotinamide adenine dinucleotide + 0.0079397 Nicotinamide adenine dinucleotide phosphate + 0.0085871 phosphatidylethanolamine (dioctadecanoyl, n-C18:0) + 0.0085871 Phosphatidylethanolamine (14-methyl-hexadecanoyl, anteiso-C17) + 0.0085871 Phosphatidylethanolamine (15-methyl-hexadecanoyl, iso-C17) + 0.0085871 Phosphatidylglycerol (dioctadecanoyl, n-C18:0) + 0.0085871 Phosphatidylglycerol (14-methyl-hexadecanoyl, anteiso-C17) + 0.0085871 Phosphatidylglycerol (15-methyl-hexadecanoyl, iso-C17) + 0.17619 L-phenylalanine + 0.0079397 Protoheme + 0.16103 L-proline + Protein biosynthesis + 0.0079397 Putrescine + 0.0079397 Pyridoxal 5-phosphate + 0.0079397 Ubiquinone-8 + 0.0079397 Riboflavin + RNA transcription + 0.21675 L-serine + 0.0079397 Siroheme + 0.0079397 sulfate + 0.0079397 Spermidine + 0.0018061 Stearoyllipoteichoic acid (n=24), linked, unsubstituted + 0.0018061 Stearoyllipoteichoic acid (n=24), linked, N-acetyl-D-glucosamine + 0.0018061 Stearoyllipoteichoic acid (n=24), linked, D-alanine substituted + 0.0018061 Stearoyllipoteichoic acid (n=24), linked, glucose substituted + 0.0018061 minor teichoic acid (acetylgalactosamine glucose phosphate, n=30) + 0.0079397 5,6,7,8-Tetrahydrofolate + 0.0079397 Thiamine diphosphate + 0.18684 L-threonine + 0.054496 L-tryptophan + 0.11104 L-tyrosine + 0.0018061 Undecaprenyl diphosphate + 0.028225 UTP + 0.30772 L-valine + 0.0079397 Zinc => 0.0072242 Peptidoglycan polymer (n-1 subunits) + 41.257 ADP + 0.0079397 apoprotein + Produced biomass + 0.0079397 Cobinamide + 0.0079397 5,6-Dimethylbenzimidazole + 45.354 Water + 41.2491 hydrogenphosphate + 0.1849 Diphosphate